Lipoteichoic acid biosynthesis in Macrococcus brunensis

Class: Cell wall biogenesis. Proteins placed by automatic annotation (unreviewed entries).

Other members. Genes: ERX27_00545 (A0A4R6BGR9)
